AGORA2 Tatumella ptyseos ATCC 33301, a genome-scale metabolic model of Tatumella ptyseos ATCC 33301: subsystems with one or two reactions

Polycyclic aromatic hydrocarbon degradation
- 1-Hydroxy-2-naphthoate + 2 H+ + NADH + O2 -> 1,2-Naphthalenediol + CO2 + H2O + NAD+ in the cytosol. Salicylate hydroxylase (EC 1.14.13.1), encoded by g.206562.CDS.1049 or g.206562.CDS.1106.
- H+ + NADH + O2 + Salicylic acid, o-Hydroxybenzoic acid -> Catechol + CO2 + H2O + NAD+ in the cytosol. salicylate,NADH:oxygen oxidoreductase (1-hydroxylating, decarboxylating) (EC 1.14.13.1), encoded by g.206562.CDS.1106 or g.206562.CDS.1049.

Benzoate degradation
- 2-Hydroxymuconate <-> 4-Oxalocrotonate in the cytosol. 4-oxalocrotonate tautomerase (EC 5.3.2.6), encoded by g.206562.CDS.1238.
- cis,cis-Muconate + H+ <-> mucolactone in the cytosol. muconate cycloisomerase (EC 5.5.1.1), encoded by g.206562.CDS.1321.

Aminobenzoate degradation
- 4-hydroxybenzoate + H+ <-> CO2 + Phenol in the cytosol. 4 hydroxybenzoate carboxy lyase phenol forming, encoded by g.206562.CDS.3256.
- Benzamide + H2O -> benzoate + Ammonium in the cytosol. Acylamide aminohydrolase (EC 3.5.1.4), encoded by g.206562.CDS.2555.

Transport, extracellular
- Benzamide [extracellular space] <-> Benzamide [periplasm]. Benzamide diffusion extracellular to periplasm, no gene assigned.

Biosynthesis of siderophore group nonribosomal peptides
- H2O + Isochorismate -> 2,3-Dihydro-2,3-dihydroxybenzoate + Pyruvate in the cytosol. isochorismatase (EC 3.3.2.1), encoded by g.206562.CDS.85 or g.206562.CDS.2790.
- 2,3-Dihydro-2,3-dihydroxybenzoate + NAD+ <-> 2,3-Dihydroxybenzoate + H+ + NADH in the cytosol. 2,3-dihydro-2,3-dihydroxybenzoate dehydrogenase (EC 1.3.1.28), encoded by g.206562.CDS.906.

Methane metabolism
- hydroxymethylglutathione + NAD+ <-> S-formylglutathionate(1-) + H+ + NADH in the cytosol. formaldehyde dehydrogenase (EC 1.1.1, 1.1.1.284), encoded by g.206562.CDS.1505.
- S-(hydroxymethyl)glutathione(1-) + NADP+ <-> S-formylglutathionate(1-) + H+ + NADPH in the cytosol. S-(hydroxymethyl)glutathione:NADP+ oxidoreductase (EC 1.1.1.284), encoded by g.206562.CDS.1505.

Nucleotide sugar metabolism
- dTTP + D-Glucose 1-phosphate + H+ -> dTDP-glucose(2-) + Diphosphate in the cytosol. Glucose-1-Phosphate Thymidylyltransferase (EC 2.7.7.24), encoded by g.206562.CDS.3528 or g.206562.CDS.3497.
- dTDP-glucose(2-) -> dTDP-4-dehydro-6-deoxy-alpha-D-glucose(2-) + H2O in the cytosol. DTDPglucose 4, 6-Dehydratase (EC 4.2.1.46), encoded by g.206562.CDS.1703 or g.206562.CDS.3002.

Ascorbate and aldarate metabolism
- D-Galactarate -> 5-Dehydro-4-deoxy-D-glucarate + H2O in the cytosol. galactarate dehydratase (EC 4.2.1.42), encoded by g.206562.CDS.1703 or g.206562.CDS.3002.

tRNA Charging
- L-Glutamyl-tRNA(Glu) + H+ + NADPH -> L-Glutamate 1-semialdehyde + NADP+ + tRNA (Glu) in the cytosol. glutamyl-tRNA reductase (EC 1.2.1.70), encoded by g.206562.CDS.2995.
- ATP + L-glutamate + tRNA (Glu) -> AMP + L-Glutamyl-tRNA(Glu) + Diphosphate in the cytosol. Glutamyl-tRNA synthetase (EC 6.1.1.17), encoded by g.206562.CDS.2364.

Miscellaneous
- CO2 + H2O <-> H+ + Bicarbonate in the cytosol. Carboxylic Acid Dissociation (EC 4.2.1.1), encoded by g.206562.CDS.1132.
- Hydrogen peroxide + methanol -> formaldehyde + 2 H2O in the cytosol. Peroxidase (Multiple Substrates) (EC 1.11.1.21, 1.11.1.6, 1.11.1.7), encoded by g.206562.CDS.1842.

Squalene and cholesterol synthesis
- Isopentenyl diphosphate <-> Dimethylallyl diphosphate in the cytosol. Isopentenyl-Diphosphate D-Isomerase (EC 5.3.3.2), encoded by g.206562.CDS.2359.
- ATP + (R)-mevalonate -> (R)-5-phosphonatomevalonate(3-) + ADP + H+ in the cytosol. Mevalonate Kinase (ATP) Cytosol, encoded by g.206562.CDS.279 or g.206562.CDS.3227.

Nitrogen metabolism
- NADH + 2 Nitric oxide + 2 O2 -> H+ + NAD+ + 2 Nitrate in the cytosol. nitric oxide dioxygenase (EC 1.14.12.17), encoded by g.206562.CDS.3051.
- NADPH + 2 Nitric oxide + 2 O2 -> H+ + NADP+ + 2 Nitrate in the cytosol. nitric oxide dioxygenase (EC 1.14.12.17), encoded by g.206562.CDS.3051.

CoA catabolism
- H2O + pantetheine -> cysteaminium + (R)-Pantothenate in the cytosol. (R)-Pantetheine Amidohydrolase (EC 3.5.1.92), encoded by g.206562.CDS.660.
- N-[(R)-pantothenoyl]-L-cysteinate + ATP <-> N-((R)-4-Phosphopantothenoyl)-L-cysteine + ADP + H+ in the cytosol. ATP:Pantothenate 4-Phosphotransferase (EC 2.7.1.33), encoded by g.206562.CDS.3066.

Oxidative phosphorylation
- H2O + Diphosphate -> H+ + 2 phosphate in the cytosol. Inorganic Diphosphatase (EC 3.6.1.1), encoded by g.206562.CDS.3189.

Vitamin A metabolism
- NAD+ + All-trans-Retinol <-> H+ + NADH + All-trans-Retinal in the cytosol. Retinol Dehydrogenase (All-Trans) (EC 1.1.1.1, 1.1.1.105), encoded by g.206562.CDS.1793 or g.206562.CDS.1474 or g.206562.CDS.2649 or g.206562.CDS.97 or g.206562.CDS.3614.

Lipoate metabolism
- ATP + Lipoate <-> lipoyl-AMP(1-) + Diphosphate in the cytosol. RE1944 (EC 2.3.1.65), encoded by g.206562.CDS.326.

Carbon fixation in photosynthetic organisms
- H2O + Sedoheptulose 1,7-bisphosphate -> phosphate + Sedoheptulose 7-phosphate in the cytosol. Sedoheptulose 1,7-bisphosphate 1-phosphohydrolase, encoded by g.206562.CDS.1707.

Selenoamino acid metabolism
- H2O + Se-Adenosylselenohomocysteine -> Adenosine + Selenohomocysteine in the cytosol. Se-Adenosylselenohomocysteine Hydrolase (EC 3.3.1.1), encoded by g.206562.CDS.2790.

Steroid metabolism
- 3beta-hydroxyandrost-5-en-17-one 3-sulfate(1-) + H2O -> 3beta-hydroxyandrost-5-en-17-one + H+ + sulfate in the cytosol. Steryl-Sulfatase (EC 3.1.6.2), encoded by g.206562.CDS.2903.

Drug metabolism
- 2 H+ [periplasm] + NADH [cytosol] + NADP+ [cytosol] -> 2 H+ [cytosol] + NAD+ [cytosol] + NADPH [cytosol]. NAD(P) transhydrogenase, periplasmatic (EC 1.6.1.1), no gene assigned.

Bile acid synthesis
- NAD+ + 5beta-cholestane-3alpha,7alpha,26-triol <-> H+ + NADH + 3alpha,7alpha-dihydroxy-5beta-cholestan-26-al in the cytosol. Alcohol Dehydrogenase Bile Acid Biosynthesis, encoded by g.206562.CDS.3614 or g.206562.CDS.1474 or g.206562.CDS.1793 or g.206562.CDS.97 or g.206562.CDS.2649.